Biosynthesis of DHA-derived sulfido conjugates

Organism: Rattus norvegicus
Source: Reactome R-RNO-9026395; GO: long-chain fatty acid biosynthetic process (GO:0042759)

Inferred computationally, by protein orthology, from the curated human pathway; names of forms and residue numbers follow that pathway's proteins.

References, PMID: 27791009, 28802833, 25713027, 25324525

Part of: Biosynthesis of DHA-derived SPMs
Sub-pathways:
- Biosynthesis of maresin conjugates in tissue regeneration (MCTR)
- Biosynthesis of protectin and resolvin conjugates in tissue regeneration (PCTR and RCTR)

Members (sub-pathways included) (2): Gstm4, Ltc4s